Organism: Desulfuribacillus alkaliarsenatis. Proteins placed by automatic annotation (unreviewed entries).

Sub-pathway: propanoate from L-threonine
Step 1 of 4: threonine ammonia-lyase (EC 4.3.1.19). Genes: BHF68_05630 (A0A1E5G2H8), BHF68_00625 (A0A1E5G6M3)
  L-threonine = 2-oxobutanoate + NH4(+) [RHEA:22108]

Pathway: L-threonine degradation via propanoate pathway (amino-acid degradation) in Desulfuribacillus alkaliarsenatis.
